Organism: Avicennia marina
Source: MapMan bin assignment (PLAZA 5.0)

Genes assigned to this bin (2):
- MSTRG.13110
- MSTRG.14096

MapMan bin: RNA biosynthesis > RNA polymerase II-dependent transcription > transcription co-activation > SAGA complex > HAT histone acetyltransferase module > component ADA2
Identifier: 15.3.4.3.1.2
Parent bin: RNA biosynthesis > RNA polymerase II-dependent transcription > transcription co-activation > SAGA complex > HAT histone acetyltransferase module
